L-methionine biosynthesis via de novo pathway in Pseudooceanicola sediminis

Class: Amino-acid biosynthesis. Proteins placed by automatic annotation (unreviewed entries).

Sub-pathway: L-homocysteine from O-succinyl-L-homoserine
Step 1 of 1. Genes: metZ (DL237_15155, A0A399IXQ7)
  O-succinyl-L-homoserine + hydrogen sulfide = L-homocysteine + succinate [RHEA:27826]

Sub-pathway: L-homoserine from L-aspartate
Step 1 of 3: aspartate kinase (EC 2.7.2.4). Genes: DL237_04995 (A0A399J3W2)
  L-aspartate + ATP = 4-phospho-L-aspartate + ADP [RHEA:23776]
Step 2 of 3: aspartate-semialdehyde dehydrogenase (EC 1.2.1.11). Genes: asd (DL237_16660, A0A399IYI7)
  L-aspartate 4-semialdehyde + phosphate + NADP(+) = 4-phospho-L-aspartate + NADPH + H(+) [RHEA:24284]

Sub-pathway: O-acetyl-L-homoserine from L-homoserine
Step 1 of 1: homoserine O-acetyltransferase (EC 2.3.1.31). Genes: metAA (DL237_01170, A0A399J5M2)
  L-homoserine + acetyl-CoA = O-acetyl-L-homoserine + CoA [RHEA:13701]

Not placed at a step:
Other members. Genes: DL237_08475 (A0A399J956)
